Organism: Saccharothrix saharensis. Proteins placed by automatic annotation (unreviewed entries).

Member. Genes: FHX81_7085 (A0A543JP73)
  a CDP-1,2-diacyl-sn-glycerol + 1D-myo-inositol 3-phosphate = a 1,2-diacyl-sn-glycero-3-phospho-(1D-myo-inositol-3-phosphate) + CMP + H(+) [RHEA:60504]
  1,2-di-(9Z-octadecenoyl)-sn-glycero-3-cytidine-5'-diphosphate + 1D-myo-inositol 3-phosphate = 1,2-di-(9Z-octadecenoyl)-sn-glycero-3-phospho-(1D-myo-inositol-3-phosphate) + CMP + H(+) [RHEA:61216]

Pathway: phosphatidylinositol phosphate biosynthesis (phospholipid metabolism) in Saccharothrix saharensis.
